Pathway: Neuroactive ligand-receptor interaction - Dendronephthya gigantea (soft corals)
KEGG pathway dgt04080
Organism: Dendronephthya gigantea (soft corals) (Eukaryotes > Animals > other Eumetazoa > Cnidarians)
Projected from a reference pathway through KEGG orthologs, so not all of it need apply to this organism.
Class: Environmental Information Processing > Signaling molecules and interaction

[Interactions and regulation (reference wiring, genes placed by orthology)]
* Acetylcholine activates 114516751 [CHRMN]/114518562 [CHRMN].
* L-Adrenaline/L-Noradrenaline activates 114522391 [ADRA1A] group (114522391 [ADRA1A], 114544618 [ADRA1A], 114522409 [ADRA1B], 114520499 [ADRB1], 114522384 [ADRB1], 114530038 [ADRB1], 114530862 [ADRB1], 114530894 [ADRB1], 114531764 [ADRB1], 114536711 [ADRB1], 114531927 [ADRB2], 114540210 [ADRB2]).
* Dopamine activates 114517129 [DRD1] group (114517129 [DRD1], 114519424 [DRD1], 114521102 [DRD1], 114542609 [DRD1], 114523706 [DRD2], 114523903 [DRD2], 114530852 [DRD2]).
* N-Acetylaspartylglutamate activates 114517952 [GRIN1] group (114517952 [GRIN1], 114518345 [GRIN1], 114527160 [GRIN1], 114527221 [GRIN1], 114527301 [GRIN1], 114527303 [GRIN1], 114532676 [GRIN1], 114535213 [GRIN1], 114537259 [GRIN1]).
* 4-Aminobutanoate activates 114518860 [GABRB]/114520852 [GABRB]/114530638 [GABRB].
* Acetylcholine activates 114522550 [CHRNA2] group (114522550 [CHRNA2], 114533823 [CHRNA3], 114530728 [CHRNA6], 114531090 [CHRNA6], 114516740 [CHRNA7], 114533955 [CHRNA7], 114531091 [CHRNA10], 114527176 [CHRNB3]).
* Serotonin activates 114521808 [HTR1] group (114521808 [HTR1], 114529873 [HTR2], 114520292 [HTR4], 114544230 [HTR4], 114517988 [HTR7], 114524802 [HTR7], 114533404 [HTR7], 114533407 [HTR7], 114541449 [HTR7]).
* Histamine activates 114515819 [HRH2] group (114515819 [HRH2], 114515984 [HRH2], 114515987 [HRH2], 114516297 [HRH2], 114516511 [HRH2], 114518109 [HRH2], 114519752 [HRH2], 114519813 [HRH2], 114520470 [HRH2], 114521885 [HRH2], 114521888 [HRH2], 114521930 [HRH2], 114521995 [HRH2], 114523054 [HRH2], 114523604 [HRH2], 114524430 [HRH2], 114524766 [HRH2], 114526402 [HRH2], 114528394 [HRH2], 114528560 [HRH2], 114530517 [HRH2], 114530551 [HRH2], 114530564 [HRH2], 114530854 [HRH2], 114530857 [HRH2], 114531540 [HRH2], 114531705 [HRH2], 114532315 [HRH2], 114533408 [HRH2], 114534504 [HRH2], 114536847 [HRH2]).
* Tyramine/Tryptamine/Octopamine activates 114522244 [TAAR] group (114522244 [TAAR], 114530335 [TAAR], 114533256 [TAAR], 114534710 [TAAR], 114534712 [TAAR], 114536856 [TAAR]).
* ATP/UTP/ADP activates 114523648 [P2RX4]/114523734 [P2RX4]/114524099 [P2RX4].
* L-Glutamate activates 114517952 [GRIN1] group.
* L-Aspartate activates 114517952 [GRIN1] group.
* L-Cysteate activates 114517952 [GRIN1] group.
* L-Homocysteic acid activates 114517952 [GRIN1] group.
* Melatonin activates 114519438 [MTNR1B]/114533365 [MTNR1B]/114530858 [GPR50].
* 1-Acyl-sn-glycerol 3-phosphate activates 114517624 [LPAR4].
* Glycine activates 114528248 [GLRA3].
* beta-Alanine activates 114528248 [GLRA3].
* Taurine activates 114528248 [GLRA3].
* Sphingosine 1-phosphate/Sphinganine 1-phosphate activates 114521480 [S1PR1].
* L-Glutamate/L-Aspartate/L-Cysteate activates 114515731 [GRM3] group (114515731 [GRM3], 114515732 [GRM3], 114515733 [GRM3], 114515845 [GRM3], 114522869 [GRM3], 114523407 [GRM3], 114525345 [GRM3], 114529382 [GRM3], 114516058 [GRM7], 114516161 [GRM7], 114540699 [GRM7], 114515879 [GRM8], 114515881 [GRM8], 114516165 [GRM8], 114516325 [GRM8], 114519295 [GRM8]).
* Adenosine activates 114532528 [ADORA2A]/114521989 [ADORA2B].
* ATP/UTP/ADP activates 114517624 [LPAR4].
* 4-Aminobutanoate activates 114521520 [GABBR] group (114521520 [GABBR], 114523119 [GABBR], 114523139 [GABBR], 114525980 [GABBR], 114530019 [GABBR], 114530020 [GABBR], 114535870 [GABBR], 114538153 [GABBR]).
* Progesterone activates 114517609 [PGRMC1_2]/114521267 [PGRMC1_2].
* Progesterone activates 114517609 [PGRMC1_2]/114521267 [PGRMC1_2].

[Genes]
* 114516751: adenosine receptor A1-like [K04134]
* 114518562: prostaglandin E2 receptor EP2 subtype-like [K04134]
* 114522391: beta-1 adrenergic receptor-like [K04135]
* 114544618: alpha-1A adrenergic receptor-like [K04135]
* 114522409: alpha-1B adrenergic receptor-like [K04136]
* 114520499: beta-1 adrenergic receptor-like [K04141]
* 114522384: beta-1 adrenergic receptor-like [K04141]
* 114530038: trace amine-associated receptor 5-like [K04141]
* 114530862: dopamine receptor 2-like [K04141]
* 114530894: 5-hydroxytryptamine receptor 1A-alpha-like [K04141]
* 114531764: probable G-protein coupled receptor No9 isoform X1 [K04141]
* 114536711: dopamine receptor 2-like [K04141]
* 114531927: probable G-protein coupled receptor No9 [K04142]
* 114540210: beta-2 adrenergic receptor-like [K04142]
* 114517129: octopamine receptor-like [K04144]
* 114519424: D(1)-like dopamine receptor [K04144]
* 114521102: tyramine/octopamine receptor-like [K04144]
* 114542609: octopamine receptor-like [K04144]
* 114523706: G-protein coupled receptor 84-like [K04145]
* 114523903: G-protein coupled receptor 84-like [K04145]
* 114530852: D(2) dopamine receptor A-like [K04145]
* 114515819: alpha-1B adrenergic receptor-like [K04150]
* 114515984: histamine H2 receptor-like [K04150]
* 114515987: adrenocorticotropic hormone receptor-like [K04150]
* 114516297: histamine H2 receptor-like [K04150]
* 114516511: alpha-1A adrenergic receptor-like [K04150]
* 114518109: beta-2 adrenergic receptor-like [K04150]
* 114519752: histamine H2 receptor-like [K04150]
* 114519813: histamine H2 receptor-like [K04150]
* 114520470: dopamine receptor 4-like isoform X1 [K04150]
* 114521885: histamine H2 receptor-like [K04150]
* 114521888: histamine H2 receptor-like [K04150]
* 114521930: adrenocorticotropic hormone receptor-like [K04150]
* 114521995: histamine H2 receptor-like [K04150]
* 114523054: histamine H2 receptor-like [K04150]
* 114523604: histamine H2 receptor-like [K04150]
* 114524430: 5-hydroxytryptamine receptor-like [K04150]
* 114524766: histamine H2 receptor-like [K04150]
* 114526402: alpha-1A adrenergic receptor-like [K04150]
* 114528394: octopamine receptor 1-like [K04150]
* 114528560: octopamine receptor 1-like [K04150]
* 114530517: octopamine receptor beta-1R-like [K04150]
* 114530551: trace amine-associated receptor 13c-like [K04150]
* 114530564: histamine H2 receptor-like [K04150]
* 114530854: adrenocorticotropic hormone receptor-like [K04150]
* 114530857: adrenocorticotropic hormone receptor-like [K04150]
* 114531540: melanocyte-stimulating hormone receptor-like [K04150]
* 114531705: octopamine receptor 1-like [K04150]
* 114532315: muscarinic acetylcholine receptor M3-like [K04150]
* 114533408: histamine H2 receptor-like [K04150]
* 114534504: octopamine receptor-like [K04150]
* 114536847: histamine H2 receptor-like [K04150]
* 114521808: 5-hydroxytryptamine receptor 1F-like [K04153]
* 114529873: probable G-protein coupled receptor No18 [K04157]
* 114520292: 5-hydroxytryptamine receptor 4-like [K04160]
* 114544230: 5-hydroxytryptamine receptor 2B-like [K04160]
* 114517988: 5-hydroxytryptamine receptor 7-like [K04163]
* 114524802: adrenocorticotropic hormone receptor-like [K04163]
* 114533404: octopamine receptor-like [K04163]
* 114533407: cannabinoid receptor 1-like [K04163]
* 114541449: 5-hydroxytryptamine receptor 7-like [K04163]
* 114522244: octopamine receptor Oamb-like [K05051]
* 114530335: adenosine receptor A2b-like [K05051]
* 114533256: alpha-2B adrenergic receptor-like [K05051]
* 114534710: octopamine receptor Oamb-like [K05051]
* 114534712: alpha-2B adrenergic receptor-like [K05051]
* 114536856: trace amine-associated receptor 5-like [K05051]
* 114517415: uncharacterized protein LOC114517415 [K04230]
* 114521993: phe13-bombesin receptor-like [K04230]
* 114531777: neuropeptide FF receptor 2-like [K04230]
* 114536556: galanin receptor type 1-like [K04230]
* 114541964: galanin receptor type 1-like [K04230]
* 114525375: protein trapped in endoderm-1-like [K04231]
* 114533875: histamine H2 receptor-like [K04231]
* 114527827: delta-type opioid receptor-like [K08374]
* 114529277: melanocortin receptor 3-like [K04202]
* 114523355: cannabinoid receptor 1-like [K04203]
* 114528932: trace amine-associated receptor 5-like [K05052]
* 114522398: neuromedin-U receptor 2-like [K05053]
* 114527201: D(2) dopamine receptor-like [K05053]
* 114530855: neuromedin-U receptor 2-like [K05053]
* 114531939: neuromedin-U receptor 2-like [K05053]
* 114542761: histamine H2 receptor-like [K05053]
* 114542763: neuromedin-U receptor 2-like [K05053]
* 114521318: neuropeptide FF receptor 1-like [K04240]
* 114534511: neuropeptide FF receptor 1-like [K04240]
* 114517488: neuropeptide SIFamide receptor-like [K08375]
* 114520835: neuropeptide FF receptor 2-like isoform X1 [K08375]
* 114520875: tachykinin-like peptides receptor 86C [K08375]
* 114521370: neuropeptide FF receptor 2-like [K08375]
* 114531804: neuropeptide FF receptor 2-like [K08375]
* 114523084: melatonin receptor type 1B-B-like [K08378]
* 114521761: neuropeptide FF receptor 1-like [K04239]
* 114527859: delta-type opioid receptor-like [K04239]
* 114517143: somatostatin receptor type 2-like [K04218]
* 114517792: somatostatin receptor type 2-like [K04218]
* 114518094: somatostatin receptor type 2-like [K04218]
* 114517487: neuropeptide Y receptor type 2-like [K04222]
* 114528718: substance-K receptor-like [K04223]
* 114517490: neuropeptide FF receptor 2-like [K04224]
* 114517491: RYamide receptor-like isoform X1 [K04224]
* 114519644: adenosine receptor A3-like [K04224]
* 114520796: octopamine receptor 1-like [K04224]
* 114522839: neuromedin-K receptor-like [K04224]
* 114524969: LOW QUALITY PROTEIN: neuropeptide Y receptor type 1-like [K04224]
* 114542141: tachykinin-like peptides receptor 99D [K04224]
* 114521009: galanin receptor type 1-like isoform X1 [K04314]
* 114517515: LOW QUALITY PROTEIN: follicle-stimulating hormone receptor-like [K04247]
* 114532528: adenosine receptor A2b-like [K04266]
* 114521989: histamine H2 receptor-like [K04267]
* 114519438: melatonin receptor type 1B-B-like [K04286]
* 114533365: melatonin receptor type 1C-like [K04286]
* 114530858: adrenocorticotropic hormone receptor-like [K04287]
* 114517624: lysophosphatidic acid receptor 4-like [K04275]
* 114521480: melanopsin-like [K04288]
* 114518998: G-protein coupled receptor GRL101-like [K04307]
* 114521129: uncharacterized protein LOC114521129 [K04307]
* 114527860: G-protein coupled receptor GRL101-like [K04307]
* 114521374: corticotropin-releasing factor receptor 1-like [K04579]
* 114515731: metabotropic glutamate receptor 2-like [K04606]
* 114515732: metabotropic glutamate receptor 3-like isoform X1 [K04606]
* 114515733: metabotropic glutamate receptor 2-like [K04606]
* 114515845: metabotropic glutamate receptor 3-like [K04606]
* 114522869: metabotropic glutamate receptor 3-like isoform X1 [K04606]
* 114523407: metabotropic glutamate receptor 3-like [K04606]
* 114525345: metabotropic glutamate receptor 3-like [K04606]
* 114529382: metabotropic glutamate receptor 3-like [K04606]
* 114516058: metabotropic glutamate receptor 4-like [K04609]
* 114516161: metabotropic glutamate receptor 3-like [K04609]
* 114540699: metabotropic glutamate receptor 7-like [K04609]
* 114515879: metabotropic glutamate receptor 4-like [K04610]
* 114515881: metabotropic glutamate receptor 4-like [K04610]
* 114516165: metabotropic glutamate receptor 8-like [K04610]
* 114516325: metabotropic glutamate receptor 8-like [K04610]
* 114519295: metabotropic glutamate receptor 8-like [K04610]
* 114521520: gamma-aminobutyric acid type B receptor subunit 2-like [K04615]
* 114523119: gamma-aminobutyric acid type B receptor subunit 2-like isoform X1 [K04615]
* 114523139: gamma-aminobutyric acid type B receptor subunit 2-like [K04615]
* 114525980: gamma-aminobutyric acid type B receptor subunit 2-like [K04615]
* 114530019: gamma-aminobutyric acid type B receptor subunit 2-like [K04615]
* 114530020: gamma-aminobutyric acid type B receptor subunit 2-like isoform X1 [K04615]
* 114535870: uncharacterized protein LOC114535870 [K04615]
* 114538153: gamma-aminobutyric acid type B receptor subunit 2-like [K04615]
* 114517952: probable glutamate receptor [K05208]
* 114518345: glutamate receptor ionotropic, NMDA 1-like [K05208]
* 114527160: glutamate receptor ionotropic, NMDA 1-like isoform X1 [K05208]
* 114527221: glutamate [NMDA] receptor subunit 1-like [K05208]
* 114527301: glutamate receptor ionotropic, NMDA 1-like [K05208]
* 114527303: glutamate receptor ionotropic, NMDA 1-like [K05208]
* 114532676: glutamate receptor ionotropic, NMDA 3A-like isoform X1 [K05208]
* 114535213: glutamate receptor ionotropic, NMDA 1-like isoform X1 [K05208]
* 114537259: LOW QUALITY PROTEIN: glutamate receptor ionotropic, NMDA 1-like [K05208]
* 114518860: gamma-aminobutyric acid receptor subunit beta-2-like [K05181]
* 114520852: gamma-aminobutyric acid receptor subunit beta-like [K05181]
* 114530638: glycine receptor subunit alpha-4-like [K05181]
* 114522550: neuronal acetylcholine receptor subunit alpha-2-like [K04804]
* 114533823: neuronal acetylcholine receptor subunit alpha-3-like [K04805]
* 114530728: uncharacterized protein LOC114530728 [K04808]
* 114531090: acetylcholine receptor subunit alpha-1-A-like [K04808]
* 114516740: neuronal acetylcholine receptor subunit alpha-7-like isoform X1 [K04809]
* 114533955: neuronal acetylcholine receptor subunit alpha-3-like [K04809]
* 114531091: neuronal acetylcholine receptor subunit alpha-10-like [K04811]
* 114527176: neuronal acetylcholine receptor subunit beta-3-like isoform X1 [K04814]
* 114523648: P2X purinoceptor 4-like [K05218]
* 114523734: P2X purinoceptor 4-like isoform X1 [K05218]
* 114524099: P2X purinoceptor 4-like [K05218]
* 114528248: glycine receptor subunit alpha-2-like [K05195]
* 114517609: membrane-associated progesterone receptor component 1-like [K17278]
* 114521267: membrane-associated progesterone receptor component 2-like [K17278]
* 114519531: histamine H2 receptor-like
* 114524840: uncharacterized protein LOC114524840
* 114536800: G-protein coupled receptor GRL101-like
